Valine, leucine, and isoleucine metabolism in Buchnera aphidicola str Sg Schizaphis graminum
Subsystem of EMBL GEMs Buchnera aphidicola str Sg Schizaphis graminum, a genome-scale metabolic model of Buchnera aphidicola str Sg Schizaphis graminum. It holds 8 reactions and 4 genes.
The model file names no subsystems; reactions are grouped by the subsystem or pathway that their identifiers have in BiGG, VMH, KEGG or MetaCyc, so a group may be only a fragment of its pathway.

reaction | equation | compartment | EC | gene rule | PMID
ACHBS: 2-aceto-2-hydroxybutanoate synthase | 2-Oxobutanoate + H+ + Pyruvate => (S)-2-Aceto-2-hydroxybutanoate + CO2 | cytosol | 2.2.1.6 | WP_011053746.1 and WP_011053747.1 | -
KARA2: Ketol-acid reductoisomerase (2-Acetolactate) | (S)-2-Aceto-2-hydroxybutanoate + H+ + NADPH <=> (R)-2,3-Dihydroxy-3-methylpentanoate + NADP+ | cytosol | 1.1.1.86 | WP_011054075.1 | -
DHAD2: Dihydroxy-acid dehydratase (2,3-dihydroxy-3-methylpentanoate) | (R)-2,3-Dihydroxy-3-methylpentanoate => (S)-3-Methyl-2-oxopentanoate + H2O | cytosol | 4.2.1.9 | WP_011054076.1 | -
ILETA: Isoleucine transaminase | 2-Oxoglutarate + L-Isoleucine <=> (S)-3-Methyl-2-oxopentanoate + L-Glutamate | cytosol | 2.6.1.42 | - | -
VALTA: Valine transaminase | 2-Oxoglutarate + L-Valine <=> 3-Methyl-2-oxobutanoate + L-Glutamate | cytosol | 2.6.1.6 | - | -
ACLS: Acetolactate synthase | H+ + 2 Pyruvate => (S)-2-Acetolactate + CO2 | cytosol | 2.2.1.6 | WP_011053746.1 and WP_011053747.1 | -
KARA1: Ketol-acid reductoisomerase (2,3-dihydroxy-3-methylbutanoate) | (R)-2,3-Dihydroxy-3-methylbutanoate + NADP+ <=> (S)-2-Acetolactate + H+ + NADPH | cytosol | 1.1.1.86 | WP_011054075.1 | -
DHAD1: Dihydroxy-acid dehydratase (2,3-dihydroxy-3-methylbutanoate) | (R)-2,3-Dihydroxy-3-methylbutanoate => 3-Methyl-2-oxobutanoate + H2O | cytosol | 4.2.1.9 | WP_011054076.1 | -